Clade-specific metabolism > Brassicaceae > glucosinolate biosynthesis > methylthioalkylmalate isomerase heterodimer > large subunit
Spirodela polyrhiza, MapMan bin assignment (MapMan store resource 545)

Identifier: 30.1.1.3.1
Parent bin: Clade-specific metabolism > Brassicaceae > glucosinolate biosynthesis > methylthioalkylmalate isomerase heterodimer

Genes assigned to this bin (1):
- spipo11g0059400
